Cysteine and methionine metabolism - Nicrophorus vespilloides (burying beetle)
KEGG pathway nvl00270
Organism: Nicrophorus vespilloides (burying beetle) (Eukaryotes > Animals > Insects > Coleoptera)
Derived from the reference map by orthology, which does not show that the pathway is active here.
Class: Metabolism > Amino acid metabolism

Cysteine and methionine are sulfur-containing amino acids. Cysteine is synthesized from serine through different pathways in different organism groups. In bacteria and plants, cysteine is converted from serine (via acetylserine) by transfer of hydrogen sulfide. In animals, methionine-derived homocysteine is used as sulfur source and its condensation product with serine (cystathionine) is converted to cysteine. Cysteine is metabolized to pyruvate in multiple routes. Methionine is an essential amino acid, which animals cannot synthesize. In bacteria and plants, methionine is synthesized from aspartate. S-Adenosylmethionine (SAM), synthesized from methionine and ATP, is a methyl group donor in many important transfer reactions including DNA methylation for regulation of gene expression. SAM may also be used to regenerate methionine in the methionine salvage pathway.

## Methionine degradation (module M00035, complete in this genome)
1. L-Methionine => S-Adenosyl-L-methionine. Orthophosphate + Diphosphate + S-Adenosyl-L-methionine <=> ATP + L-Methionine + H2O (R00177, EC 2.5.1.6). Catalysed by S-adenosylmethionine synthetase: 108560216.
2. S-Adenosyl-L-methionine => S-Adenosyl-L-homocysteine. S-Adenosyl-L-methionine + DNA cytosine <=> S-Adenosyl-L-homocysteine + 5-Methylcytosine in DNA (R04858, EC 2.1.1.37). Catalysed by DNA (cytosine-5)-methyltransferase 1: 108566373.
3. S-Adenosyl-L-homocysteine => L-Homocysteine. S-Adenosyl-L-homocysteine + H2O <=> Adenosine + L-Homocysteine (R00192, EC 3.13.2.1). Catalysed by adenosylhomocysteinase: AhcyL1 (108557613), 108558613.
4. L-Serine + L-Homocysteine => L-Cystathionine. L-Serine + L-Homocysteine <=> L-Cystathionine + H2O (R01290, EC 4.2.1.22). Catalysed by cystathionine beta-synthase: 108557274.

## Methionine salvage pathway (module M00034, partly present)
1. L-Methionine => S-Adenosyl-L-methionine. Reaction R00177 (108560216), as in step 1 of module M00035.
2. S-Adenosyl-L-methionine => S-Adenosylmethioninamine. S-Adenosyl-L-methionine + H+ <=> S-Adenosylmethioninamine + CO2 (R00178, EC 4.1.1.50). Catalysed by S-adenosylmethionine decarboxylase: 108567104.
3. S-Adenosylmethioninamine => 5'-Methylthioadenosine. S-Adenosylmethioninamine + Putrescine <=> 5'-Methylthioadenosine + Spermidine (R01920, EC 2.5.1.16). Catalysed by spermidine synthase: 108563165.
4. 5'-Methylthioadenosine => 5-Methylthio-D-ribose. Reaction R01401. No gene is listed for this step.
5. 5-Methylthio-D-ribose => S-Methyl-5-thio-D-ribose 1-phosphate. Reaction R04143. No gene is listed for this step.
6. S-Methyl-5-thio-D-ribose 1-phosphate <=> S-Methyl-5-thio-D-ribulose 1-phosphate (R04420, EC 5.3.1.23). Catalysed by methylthioribose-1-phosphate isomerase: 108564559.
7. S-Methyl-5-thio-D-ribulose 1-phosphate => 2,3-Diketo-5-methylthiopentyl-1-phosphate. S-Methyl-5-thio-D-ribulose 1-phosphate <=> 2,3-Diketo-5-methylthiopentyl-1-phosphate + H2O (R07392, EC 4.2.1.109). Catalysed by methylthioribulose-1-phosphate dehydratase: 108558203.
8. 2,3-Diketo-5-methylthiopentyl-1-phosphate => 2-Hydroxy-3-keto-5-methylthiopentenyl-1-phosphate. Reaction R07393. No gene is listed for this step.
9. 2-Hydroxy-3-keto-5-methylthiopentenyl-1-phosphate => 1,2-Dihydroxy-5-(methylthio)pent-1-en-3-one. Reaction R07394. No gene is listed for this step.
* Alternative to steps 8-9: 2,3-Diketo-5-methylthiopentyl-1-phosphate => 1,2-Dihydroxy-5-(methylthio)pent-1-en-3-one. 2,3-Diketo-5-methylthiopentyl-1-phosphate + H2O <=> 1,2-Dihydroxy-5-(methylthio)pent-1-en-3-one + Orthophosphate (R07395, EC 3.1.3.77). Catalysed by enolase-phosphatase E1: 108562678.
10. 1,2-Dihydroxy-5-(methylthio)pent-1-en-3-one => 4-Methylthio-2-oxobutanoic acid. 1,2-Dihydroxy-5-(methylthio)pent-1-en-3-one + Oxygen <=> 4-Methylthio-2-oxobutanoic acid + Formate (R07364, EC 1.13.11.54). Catalysed by 1,2-dihydroxy-3-keto-5-methylthiopentene dioxygenase: Adi1 (108566942).
11. 4-Methylthio-2-oxobutanoic acid => L-Methionine. 4-Methylthio-2-oxobutanoic acid + L-Glutamate <=> L-Methionine + 2-Oxoglutarate (R07396, EC 2.6.1.5). Catalysed by tyrosine aminotransferase: 108556349, 108556355.

## Further reactions
* L-Cystathionine => L-Homocysteine. L-Cystathionine + H2O <=> L-Homocysteine + Ammonia + Pyruvate (R01286, EC 4.4.1.13). Catalysed by kynurenine---oxoglutarate transaminase / cysteine-S-conjugate beta-lyase / glutamine---phenylpyruvate transaminase: 108565563.
* L-Cystathionine <=> L-Cysteine. L-Cystathionine + H2O <=> L-Cysteine + Ammonia + 2-Oxobutanoate (R01001, EC 4.4.1.1). Catalysed by cystathionine gamma-lyase: 108563921, 108563924.
* S-Adenosyl-L-methionine => S-Adenosyl-L-homocysteine. S-Adenosyl-L-methionine + Glycine <=> S-Adenosyl-L-homocysteine + Sarcosine (R00367, EC 2.1.1.20). Catalysed by glycine N-methyltransferase: 108569224.
* S-Adenosylmethioninamine => 5'-Methylthioadenosine. S-Adenosylmethioninamine + Spermidine <=> 5'-Methylthioadenosine + Spermine (R02869, EC 2.5.1.22). Catalysed by spermine synthase: 108563491.
* 1,2-Dihydroxy-5-(methylthio)pent-1-en-3-one => 3-(Methylthio)propanoate. 1,2-Dihydroxy-5-(methylthio)pent-1-en-3-one + Oxygen <=> 3-(Methylthio)propanoate + Formate + CO (R07363, EC 1.13.11.53). Catalysed by 1,2-dihydroxy-3-keto-5-methylthiopentene dioxygenase: Adi1.
* L-Homocysteine => L-Methionine. S-Methyl-L-methionine + L-Homocysteine <=> 2 L-Methionine (R11063, EC 2.1.1.10). Catalysed by homocysteine S-methyltransferase: 108565854.
* 2-Oxobutanoate <=> (S)-2-Aminobutanoate. (S)-2-Aminobutanoate + 2-Oxoglutarate <=> 2-Oxobutanoate + L-Glutamate (R10991, EC 2.6.1.42). Catalysed by branched-chain amino acid aminotransferase: Bcat (108564054).
* (S)-2-Aminobutanoate => gamma-L-Glutamyl-L-2-aminobutyrate. ATP + L-Glutamate + (S)-2-Aminobutanoate <=> ADP + Orthophosphate + gamma-L-Glutamyl-L-2-aminobutyrate (R10993, EC 6.3.2.2). Catalysed by glutamate---cysteine ligase catalytic subunit: 108556393; glutamate---cysteine ligase regulatory subunit: Gclm (108564943).
* gamma-L-Glutamyl-L-2-aminobutyrate => Ophthalmate. ATP + gamma-L-Glutamyl-L-2-aminobutyrate + Glycine <=> ADP + Orthophosphate + Ophthalmate (R10994, EC 6.3.2.3). Catalysed by glutathione synthase: 108565661.
* 2-Oxobutanoate <=> (S)-2-Aminobutanoate. L-Alanine + 2-Oxobutanoate <=> Pyruvate + (S)-2-Aminobutanoate (R10992, EC 2.6.1.44). Catalysed by alanine-glyoxylate transaminase / (R)-3-amino-2-methylpropionate-pyruvate transaminase: 108565425.
* L-Cysteine <=> Pyruvate. L-Cysteine + H2O <=> Hydrogen sulfide + Pyruvate + Ammonia (R00782, EC 4.4.1.1, 4.4.1.13). Catalysed by kynurenine---oxoglutarate transaminase / cysteine-S-conjugate beta-lyase / glutamine---phenylpyruvate transaminase: 108565563; cystathionine gamma-lyase: 108563921, 108563924.
* L-Cysteine => 3-Sulfino-L-alanine. L-Cysteine + Oxygen <=> 3-Sulfino-L-alanine (R00893, EC 1.13.11.20). Catalysed by cysteine dioxygenase: 108567255.
* 3-Sulfino-L-alanine => 3-Sulfinylpyruvate. 3-Sulfino-L-alanine + 2-Oxoglutarate <=> 3-Sulfinylpyruvate + L-Glutamate (R02619, EC 2.6.1.1). Catalysed by aspartate aminotransferase, cytoplasmic: Got1 (108563539); aspartate aminotransferase, mitochondrial: Got2 (108565535).
* Mercaptopyruvate => 3-Mercaptolactate. 3-Mercaptolactate + NAD+ <=> Mercaptopyruvate + NADH + H+ (R03104, EC 1.1.1.27). Catalysed by L-lactate dehydrogenase: 108565495, 108565503.
* L-Cysteine <=> Mercaptopyruvate. L-Cysteine + 2-Oxoglutarate <=> Mercaptopyruvate + Glutamate (R00896, EC 2.6.1.1). Catalysed by aspartate aminotransferase, cytoplasmic: Got1; aspartate aminotransferase, mitochondrial: Got2.
* L-Cysteate <=> 3-Sulfopyruvate. L-Cysteate + 2-Oxoglutarate <=> 3-Sulfopyruvate + L-Glutamate (R02433, EC 2.6.1.1). Catalysed by aspartate aminotransferase, cytoplasmic: Got1; aspartate aminotransferase, mitochondrial: Got2.
* L-Cystine => Thiocysteine. L-Cystine + H2O <=> Pyruvate + Ammonia + Thiocysteine (R02408, EC 4.4.1.1, 4.4.1.13). Catalysed by kynurenine---oxoglutarate transaminase / cysteine-S-conjugate beta-lyase / glutamine---phenylpyruvate transaminase: 108565563; cystathionine gamma-lyase: 108563921, 108563924.
* O-Phospho-L-serine <=> 3-Phosphonooxypyruvate. O-Phospho-L-serine + 2-Oxoglutarate <=> 3-Phosphonooxypyruvate + L-Glutamate (R04173, EC 2.6.1.52). Catalysed by phosphoserine aminotransferase: 108560353.
* 3-Phosphonooxypyruvate <=> 3-Phospho-D-glycerate. 3-Phospho-D-glycerate + NAD+ <=> 3-Phosphonooxypyruvate + NADH + H+ (R01513, EC 1.1.1.95). Catalysed by D-3-phosphoglycerate dehydrogenase / 2-oxoglutarate reductase: 108569184.
* (2R)-3-Sulfolactate <=> 3-Sulfopyruvate. (2R)-3-Sulfolactate + NAD+ <=> 3-Sulfopyruvate + NADH + H+ (R07136, EC 1.1.1.37). Catalysed by malate dehydrogenase: Mdh1 (108556428); malate dehydrogenase: Mdh2 (108563167).

## Compounds on the reference map, across all species
S-Adenosyl-L-methionine; S-Adenosyl-L-homocysteine; Pyruvate; L-Alanine; L-Aspartate; Glutathione; Sulfate; L-Serine; L-Methionine; Sulfite; L-Cysteine; 2-Oxobutanoate; L-Homocysteine; 5'-Methylthioadenosine; 3-Phospho-D-glycerate; L-Homoserine; Hydrogen sulfide; Methanethiol; L-Aspartate 4-semialdehyde; L-Cystine; L-Cysteate; 3-Sulfino-L-alanine; D-Cysteine; Mercaptopyruvate; O-Acetyl-L-serine; O-Phospho-L-serine; O-Acetyl-L-homoserine; O-Succinyl-L-homoserine; S-Adenosylmethioninamine; 4-Methylthio-2-oxobutanoic acid; 1-Aminocyclopropane-1-carboxylate; L-Homocystine; Thiocysteine; Dehydroalanine; L-Cystathionine; (S)-2-Aminobutanoate; L-Methionine S-oxide; 4-Phospho-L-aspartate; 5-Methylthio-D-ribose; N-Formylmethionine; 3-Phosphonooxypyruvate; S-Inosyl-L-homocysteine; S-Ribosyl-L-homocysteine; S-Methyl-5-thio-D-ribose 1-phosphate; S-Methyl-5-thio-D-ribulose 1-phosphate; Nicotianamine; Aminoacyl-L-methionine; S-Glutathionyl-L-cysteine; 3-Sulfinylpyruvate; 3-Sulfopyruvate; 3-Mercaptolactate; S-Sulfo-L-cysteine; Ethylene; 3-(Methylthio)propanoate; Sulfur dioxide; 1-Deoxy-D-xylulose 5-phosphate; HSO3-; (S)-3-Sulfolactate; (2R)-3-Sulfolactate; 1,2-Dihydroxy-5-(methylthio)pent-1-en-3-one; 2,3-Diketo-5-methylthiopentyl-1-phosphate; 2-Hydroxy-3-keto-5-methylthiopentenyl-1-phosphate; N-Acyl-L-homoserine lactone; 5'-S-Methyl-5'-thioinosine; gamma-L-Glutamyl-L-2-aminobutyrate; Ophthalmate; S-Methyl-1-thio-D-xylulose 5-phosphate

## Modules complete in this genome
* Methionine degradation (M00035)
* Cysteine biosynthesis, homocysteine + serine => cysteine (M00338)

## Related pathways
* Glycolysis / Gluconeogenesis; Alanine, aspartate and glutamate metabolism; Glycine, serine and threonine metabolism; Valine, leucine and isoleucine biosynthesis; Taurine and hypotaurine metabolism; Glutathione metabolism; Pyruvate metabolism; Propanoate metabolism; Pantothenate and CoA biosynthesis; Terpenoid backbone biosynthesis; Sulfur metabolism
